PTH2R
Organism: Ovis aries

Ligands in cell-cell communication lists:
- PTH: listed by ConnectomeDB2025; inferred from the human pair; PMID 7797535, 9482662
- PTH2: listed by ConnectomeDB2025; inferred from the human pair; PMID 10854439, 11159842, 11602681
- PTHLH (Parathyroid hormone-related protein (Fragment)): listed by ConnectomeDB2025; inferred from the human pair; PMID 8702701